Path2Models BMID000000141169: Caprolactam degradation
Organism: Geobacter sp. (strain M21)
1 reaction and 4 genes.
The model assigns no subsystems; reactions are grouped by the KEGG pathway of their KEGG reaction, so a group may be only a fragment of its pathway. Arrows are two-way because the pipeline did not curate directions.

1. (S)-3-hydroxyacyl-CoA:NAD+ oxidoreductase (MNXR60328_i), EC 1.1.1.157, 1.1.1.35
   H(+) + NADH(2-) + 3-oxoadipyl-CoA(5-) <-> 3-hydroxyadipyl-CoA + NAD(+)  (intracellular)
   Genes: GM21_1379 or GM21_2793 or GM21_2863 or MetaCyc_GHKM_2129_MONOMER
   KEGG R06941

Genes: GM21_1379, GM21_2793, GM21_2863, MetaCyc_GHKM_2129_MONOMER